One subsystem of Path2Models BMID000000140479, a genome-scale metabolic model of Pyrobaculum calidifontis (strain JCM 11548 / VA1): 9 reactions and 5 genes.
The model assigns no subsystems; reactions are grouped by the KEGG pathway of their KEGG reaction, so a group may be only a fragment of its pathway. Arrows are two-way because the pipeline did not curate directions.

1. R07899, EC 2.3.1.16
   CoA + OPC4-3-ketoacyl-CoA ⇌ acetyl-CoA(4-) + jasmonoyl-CoA  (intracellular)
   Genes: PCAL_RS05755 or MetaCyc_GIX2_1111_MONOMER

2. R07895, EC 2.3.1.16
   CoA + OPC6-3-ketoacyl-CoA ⇌ acetyl-CoA(4-) + OPC4-CoA  (intracellular)
   Genes: PCAL_RS05755 or MetaCyc_GIX2_1111_MONOMER

3. R07891, EC 2.3.1.16
   CoA + OPC8-3-ketoacyl-CoA ⇌ acetyl-CoA(4-) + OPC6-CoA  (intracellular)
   Genes: PCAL_RS05755 or MetaCyc_GIX2_1111_MONOMER

4. R07893, EC 4.2.1.17, 4.2.1.74
   H2O + OPC6-trans-2-enoyl-CoA ⇌ OPC6-3-hydroxyacyl-CoA  (intracellular)
   Genes: MetaCyc_GIX2_597_MONOMER or MetaCyc_GIX2_1336_MONOMER

5. R07894, EC 1.1.1.211, 1.1.1.35
   H(+) + NADH(2-) + OPC6-3-ketoacyl-CoA ⇌ OPC6-3-hydroxyacyl-CoA + NAD(+)  (intracellular)
   Genes: MetaCyc_GIX2_860_MONOMER

6. R07890, EC 1.1.1.211, 1.1.1.35
   H(+) + NADH(2-) + OPC8-3-ketoacyl-CoA ⇌ OPC8-3-hydroxyacyl-CoA + NAD(+)  (intracellular)
   Genes: MetaCyc_GIX2_860_MONOMER

7. R07889, EC 4.2.1.17, 4.2.1.74
   H2O + OPC8-trans-2-enoyl-CoA ⇌ OPC8-3-hydroxyacyl-CoA  (intracellular)
   Genes: MetaCyc_GIX2_597_MONOMER or MetaCyc_GIX2_1336_MONOMER

8. R07898, EC 1.1.1.211, 1.1.1.35
   H(+) + NADH(2-) + OPC4-3-ketoacyl-CoA ⇌ OPC4-3-hydroxyacyl-CoA + NAD(+)  (intracellular)
   Genes: MetaCyc_GIX2_860_MONOMER

9. R07897, EC 4.2.1.17, 4.2.1.74
   H2O + OPC4-trans-2-enoyl-CoA ⇌ OPC4-3-hydroxyacyl-CoA  (intracellular)
   Genes: MetaCyc_GIX2_597_MONOMER or MetaCyc_GIX2_1336_MONOMER

Genes: PCAL_RS05755, MetaCyc_GIX2_1111_MONOMER, MetaCyc_GIX2_597_MONOMER, MetaCyc_GIX2_1336_MONOMER, MetaCyc_GIX2_860_MONOMER

Subsystem: alpha-Linolenic acid metabolism